Lipoprotein biosynthesis (N-acyl transfer) in Prosthecobacter vanneervenii

Class: Protein modification. Proteins placed by automatic annotation (unreviewed entries).

Member: apolipoprotein N-acyltransferase (EC 2.3.1.269). Genes: lnt (HNQ65_001092, A0A7W7Y8I7), lnt (HNQ65_003988, A0A7W7YDY8)
  N-terminal S-1,2-diacyl-sn-glyceryl-L-cysteinyl-[lipoprotein] + a glycerophospholipid = N-acyl-S-1,2-diacyl-sn-glyceryl-L-cysteinyl-[lipoprotein] + a 2-acyl-sn-glycero-3-phospholipid + H(+) [RHEA:48228]
